A KEGG organism pathway
Organism: Clostridium pasteurianum DSM 525 = ATCC 6013 (Prokaryotes > Bacteria > Clostridia > Clostridium)
Genes are placed on KEGG's reference pathway by orthology. The organism may not use every step.

Interactions and regulation (reference wiring, genes placed by orthology)
- CLPA_c28080 [agrD] is linked to CLPA_c04670 [agrC]/CLPA_c12980 [agrC]/CLPA_c19920 [agrC] via AIP-1/AIP-2/AIP-3.
- CLPA_c04670 [agrC]/CLPA_c12980 [agrC]/CLPA_c19920 [agrC] activates agrA1 group (agrA1, agrA2, agrA3, agrA4) by phosphorylation.
- agrA1 group induces expression of agrA1 group, CLPA_c04670 [agrC]/CLPA_c12980 [agrC]/CLPA_c19920 [agrC], CLPA_c28080 [agrD] and CLPA_c12960 [agrB] group (CLPA_c12960 [agrB], CLPA_c19990 [agrB], CLPA_c20620 [agrB], CLPA_c25020 [agrB], CLPA_c28090 [agrB], CLPA_c33090 [agrB]).
- Oxygen activates dltS.
- agrA1 group induces expression of lagD and CLPA_c02040 [blpB].
- luxS is linked to R-THMF (relation type not given).
- CLPA_c12960 [agrB] group is linked to CLPA_c04670 [agrC]/CLPA_c12980 [agrC]/CLPA_c19920 [agrC] via GBAP.
- CLPA_c04260 [nisK] activates spaR by phosphorylation.
- spaR induces expression of nisP, CLPA_c04260 [nisK], spaR, srtF, CLPA_c04230 [nisE] and CLPA_c04240 [nisG].

Genes
- luxS (CLPA_c23670): S-ribosylhomocysteine lyase [K07173; EC 4.4.1.21]
- hfq (CLPA_c19550): RNA-binding protein Hfq [K03666]
- trpE (CLPA_c14130): anthranilate synthase component 1 [K01657; EC 4.1.3.27]
- trpGD1 (CLPA_c14140): bifunctional protein TrpGD [K01658; EC 4.1.3.27]
- kdpE (CLPA_c32340): KDP operon transcriptional regulatory protein KdpE [K07667]
- CLPA_c09380: hypothetical protein [K11530; EC 5.3.1.32]
- CLPA_c35880: CRP/FNR family transcriptional regulator [K10914]
- ribD (CLPA_c01500): riboflavin biosynthesis protein RibD [K11752; EC 3.5.4.26, 1.1.1.193]
- CLPA_c39320: hypothetical protein [K09936]
- CLPA_c28080: hypothetical protein [K07800]
- CLPA_c12960: putative AgrB-like protein [K07813]
- CLPA_c19990: hypothetical protein [K07813]
- CLPA_c20620: accessory gene regulator B [K07813]
- CLPA_c25020: accessory gene regulator B [K07813]
- CLPA_c28090: putative AgrB-like protein 2 [K07813]
- CLPA_c33090: accessory gene regulator B superfamily protein [K07813]
- CLPA_c04670: sensor histidine kinase-like protein [K07706; EC 2.7.13.3]
- CLPA_c12980: GHKL domain-containing protein [K07706; EC 2.7.13.3]
- CLPA_c19920: GHKL domain-containing protein [K07706; EC 2.7.13.3]
- agrA1 (CLPA_c04660): accessory gene regulator protein A [K07707]
- agrA2 (CLPA_c10700): accessory gene regulator protein A [K07707]
- agrA3 (CLPA_c12990): accessory gene regulator protein A [K07707]
- agrA4 (CLPA_c19980): accessory gene regulator protein A [K07707]
- dltS (CLPA_c30360): sensor protein DltS [K14982; EC 2.7.13.3]
- oppA (CLPA_c10540): oligopeptide-binding protein OppA [K15580]
- CLPA_c13420: ABC-type oligopeptide transport system, periplasmic component [K15580]
- oppB (CLPA_c10500): oligopeptide transport system permease protein OppB [K15581]
- oppC (CLPA_c10510): oligopeptide transport system permease protein OppC [K15582]
- oppD (CLPA_c10520): oligopeptide transport ATP-binding protein OppD [K15583]
- appF (CLPA_c10530): oligopeptide transport ATP-binding protein AppF [K10823]
- lagD (CLPA_c02020): lactococcin-G-processing and transport ATP-binding protein LagD [K20344]
- CLPA_c02040: multidrug resistance efflux pump [K20345]
- CLPA_c03750: membrane protein insertase, YidC/Oxa1 family protein [K03217]
- CLPA_c40960: membrane protein insertase, YidC/Oxa1 family [K03217]
- CLPA_c36890: preprotein translocase, SecE subunit [K03073]
- secG (CLPA_c28150): preprotein translocase, SecG subunit [K03075]
- secY (CLPA_c36550): protein translocase subunit SecY [K03076]
- CLPA_c22280: protein translocase subunit YajC [K03210]
- secA (CLPA_c35370): protein translocase subunit SecA [K03070; EC 7.4.2.8]
- ftsY (CLPA_c20730): signal recognition particle receptor FtsY [K03110]
- CLPA_c24300: preprotein translocase subunit SecB [K03071]
- ffh (CLPA_c20710): signal recognition particle protein [K03106; EC 3.6.5.4]
- spo0A (CLPA_c19180): stage 0 sporulation protein A-like protein [K07699]
- CLPA_c15500: putative phospholipase C [K01114; EC 3.1.4.3]
- nisP (CLPA_c23530): nisin leader peptide-processing serine protease NisP [K20486; EC 3.4.21.-]
- CLPA_c04260: integral membrane sensor signal transduction histidine kinase [K20487; EC 2.7.13.3]
- spaR (CLPA_c04250): transcriptional regulatory protein SpaR [K20488]
- srtF (CLPA_c04220): lantibiotic transport ATP-binding protein SrtF [K20490]
- CLPA_c04230: lantibiotic protection ABC transporter permease subunit, MutE/EpiE family [K20491]
- CLPA_c04240: lantibiotic protection ABC transporter permease subunit, MutG family [K20492]

Compounds on the reference map, across all species
Oxygen; Orthophosphate; Sulfate; Succinate semialdehyde; 4-Aminobutanoate; L-Noradrenaline; L-Adrenaline; L-Fucose; N-Butyryl-L-homoserine lactone; N-(3-Oxooctanoyl)homoserine lactone; N-Heptanoylhomoserine lactone; N-(3-Hydroxy-7-cis-tetradecenoyl)homoserine lactone; 2-Heptyl-3-hydroxy-quinolone; AI-2; 3',5'-Cyclic diGMP; CAI-1; N-Acyl-L-homoserine lactone; cis-11-Methyl-2-dodecenoic acid; 2-Heptyl-4(1H)-quinolone; N-(4-Coumaroyl)-L-homoserine lactone; (4S)-4-Hydroxy-5-phosphooxypentane-2,3-dione; N-(3-Hydroxybutanoyl)-L-homoserine lactone; N-Hexanoyl-L-homoserine lactone; N-(3-Oxohexanoyl)-L-homoserine lactone; N-Octanoyl-L-homoserine lactone; N-3-Hydroxyoctanoyl-L-homoserine lactone; N-3-Oxo-dodecanoyl-L-homoserine lactone; cis-2-Dodecenoic acid; AIP-1; CSP; CSP; Blp; SHP2; SHP3; cCF10; iCF10; cAD1; iAD1; ComX pheromone; PhrA pentapeptide; PhrC pentapeptide; PhrE pentapeptide; PhrF pentapeptide; PhrG pentapeptide; PhrH pentapeptide; PhrK pentapeptide; NprX peptide; PapR peptide; AIP-2; AIP-3; AIP-4; AgrD peptide; AgrD1 peptide; GBAP; R-THMF

The pathway described above: Quorum sensing - Clostridium pasteurianum DSM 525 = ATCC 6013
KEGG pathway cpat02024
Class: Cellular Processes > Cellular community - prokaryotes

Quorum sensing (QS) is a regulatory system that allows bacteria to share information about cell density and adjust gene expression accordingly. All QS bacteria produce and release chemical signal molecules called autoinducers (AIs) that increase in concentration as a function of cell density. The most commonly studied AIs belong to one of the following three categories: acylated homoserine lactones, also referred to as AI-1, used by Gram-negative bacteria; peptide signals, used by Gram-positive bacteria; and AI-2, used by both Gram-negative and Gram-positive bacteria. QS can be divided into at least 4 steps: production of AIs by the bacterial cell; release of AIs, either actively or passively, into the surrounding environment; recognition of AIs by specific receptors; and leading to changes in gene regulation once they exceed a threshold concentration. The processes controlled by QS include virulence, competence, conjugation, antibiotic production, motility, sporulation, and biofilm formation.

Related pathways
- Flagellar assembly
